# RNA biosynthesis > RNA polymerase II-dependent transcription > transcription co-activation > MEDIATOR complex > middle module > component MED7

Organism: Lactuca sativa
Source: MapMan bin assignment (PLAZA 5.0)

Genes assigned to this bin (1):
- Lsat_1_v5_gn_1_58740

Identifier: 15.3.4.4.2.2
Parent bin: RNA biosynthesis > RNA polymerase II-dependent transcription > transcription co-activation > MEDIATOR complex > middle module
